Glycolysis in Zobellella denitrificans F13-1

Genome GCF_002407485.1 (Gammaproteobacteria); 11 of 18 orthologous groups present.

- Glk, Glucokinase (COG0837; EC 2.7.1.2): AN401_RS08960 (WP_096779138.1, 319 aa), AN401_RS10505 (WP_096779305.1, 326 aa)
  D-glucose + ATP = D-glucose 6-phosphate + ADP + H(+)
- Pgi, Glucose-6-phosphate isomerase (COG0166; EC 5.3.1.9): AN401_RS16055 (WP_096779913.1, 539 aa)
  alpha-D-glucose 6-phosphate = beta-D-fructose 6-phosphate
- PfkA, 6-phosphofructokinase, ATP- or PPi-dependent (COG0205; EC 2.7.1.11;EC 2.7.1.90): AN401_RS09885 (WP_094039882.1, 320 aa)
  beta-D-fructose 6-phosphate + ATP = beta-D-fructose 1,6-bisphosphate + ADP + H(+); beta-D-fructose 6-phosphate + diphosphate = beta-D-fructose 1,6-bisphosphate + phosphate + H(+)
- RbsK, 6-phosphofructokinase, ribokinase family (COG0524; EC 2.7.1.11): AN401_RS00580 (WP_096778276.1, 322 aa), AN401_RS06390 (WP_096778829.1, 637 aa), AN401_RS06870 (WP_096778881.1, 303 aa), AN401_RS12525 (WP_198401735.1, 313 aa), AN401_RS16980 (WP_094038394.1, 279 aa), AN401_RS17475 (WP_096780052.1, 434 aa)
  beta-D-fructose 6-phosphate + ATP = beta-D-fructose 1,6-bisphosphate + ADP + H(+)
- Fba, Fructose bisphosphate aldolase, class II (COG0191; EC 4.1.2.13): AN401_RS06435 (WP_094037922.1, 359 aa)
  beta-D-fructose 1,6-bisphosphate = D-glyceraldehyde 3-phosphate + dihydroxyacetone phosphate
- TpiA, Triosephosphate isomerase (COG0149; EC 5.3.1.1): AN401_RS08145 (WP_096779051.1, 256 aa), AN401_RS09880 (WP_096779230.1, 250 aa)
  D-glyceraldehyde 3-phosphate = dihydroxyacetone phosphate
- GapA, Glyceraldehyde-3-phosphate dehydrogenase (COG0057; EC 1.2.1.12): AN401_RS05130 (WP_094038016.1, 331 aa), AN401_RS05140 (WP_094038018.1, 476 aa), AN401_RS06320 (WP_096778821.1, 337 aa), AN401_RS06425 (WP_096778834.1, 343 aa)
  D-glyceraldehyde 3-phosphate + phosphate + NAD(+) = (2R)-3-phospho-glyceroyl phosphate + NADH + H(+)
- Pgk, 3-phosphoglycerate kinase (COG0126; EC 2.7.2.3): AN401_RS06430 (WP_096778835.1, 387 aa)
  (2R)-3-phosphoglycerate + ATP = (2R)-3-phospho-glyceroyl phosphate + ADP
- GpmI, Phosphoglycerate mutase, BPG-independent (COG0696; EC 5.4.2.12): AN401_RS18510 (WP_094041344.1, 510 aa)
  (2R)-2-phosphoglycerate = (2R)-3-phosphoglycerate
- Eno, Enolase (COG0148; EC 4.2.1.11): AN401_RS15935 (WP_094040399.1, 433 aa)
  (2R)-2-phosphoglycerate = phosphoenolpyruvate + H2O
- PykF, Pyruvate kinase (COG0469; EC 2.7.1.40): AN401_RS10315 (WP_094038077.1, 479 aa)
  pyruvate + ATP = phosphoenolpyruvate + ADP + H(+)
Not found in this genome: Hxk (COG5026), OxdD (COG2140), Pfk2 (COG4809), Fba1 (COG3588), FbaB (COG1830), GpmA (COG0588), ApgM (COG3635)
